Organism: Lacunisphaera limnophila IG16b, genome GCF_001746835.1 (Verrucomicrobiota); 7 of 8 orthologous groups of one pathway present.

- Zwf, Glucose-6-phosphate dehydrogenase (COG0364; EC 1.1.1.49): Verru16B_RS16290 (WP_069963281.1, 513 aa)
  D-glucose 6-phosphate + NADP(+) = 6-phospho-D-glucono-1,5-lactone + NADPH + H(+)
- Pgl, 6-phosphogluconolactonase (COG0363; EC 3.1.1.31): Verru16B_RS08905 (WP_069961956.1, 261 aa)
  6-phospho-D-glucono-1,5-lactone + H2O = 6-phospho-D-gluconate + H(+)
- Gnd, 6-phosphogluconate dehydrogenase (COG0362; EC 1.1.1.44): Verru16B_RS05665 (WP_069961377.1, 500 aa)
  6-phospho-D-gluconate + NADP(+) = D-ribulose 5-phosphate + CO2 + NADPH
- Rpe, Ribulose-5-phosphate 3-epimerase (COG0036; EC 5.1.3.1): Verru16B_RS12320 (WP_069962561.1, 220 aa)
  D-ribulose 5-phosphate = D-xylulose 5-phosphate
- RpiB, Ribose 5-phosphate isomerase B (COG0698; EC 5.3.1.6): Verru16B_RS11645 (WP_069962441.1, 145 aa)
  aldehydo-D-ribose 5-phosphate = D-ribulose 5-phosphate
- TktA, Transketolase (COG0021; EC 2.2.1.1): Verru16B_RS16425 (WP_069963306.1, 662 aa)
  D-sedoheptulose 7-phosphate + D-glyceraldehyde 3-phosphate = aldehydo-D-ribose 5-phosphate + D-xylulose 5-phosphate
- TalB, Transaldolase (COG0176; EC 2.2.1.2): Verru16B_RS04250 (WP_069961123.1, 316 aa)
  D-sedoheptulose 7-phosphate + D-glyceraldehyde 3-phosphate = D-erythrose 4-phosphate + beta-D-fructose 6-phosphate
Not found in this genome: RpiA (COG0120)

Pathway or system: Pentose phosphate pathway.
